Valine, leucine, and isoleucine metabolism in Enterococcus haemoperoxidus ATCC BAA 382
Subsystem of EMBL GEMs Enterococcus haemoperoxidus ATCC BAA 382, a genome-scale metabolic model of Enterococcus haemoperoxidus ATCC BAA 382. It holds 14 reactions and 10 genes.
The model file names no subsystems; reactions are grouped by the subsystem or pathway that their identifiers have in BiGG, VMH, KEGG or MetaCyc, so a group may be only a fragment of its pathway.

1. Acetolactate synthase, EC 2.2.1.6
   H+ + 2 Pyruvate => (S)-2-Acetolactate + CO2  (cytosol)
   Genes: WP_010760687.1 and WP_010760688.1

2. Dihydroxy-acid dehydratase (2,3-dihydroxy-3-methylbutanoate), EC 4.2.1.9
   (R)-2,3-Dihydroxy-3-methylbutanoate => 3-Methyl-2-oxobutanoate + H2O  (cytosol)
   Genes: WP_010760686.1

3. 2-isopropylmalate synthase, EC 2.3.3.13
   3-Methyl-2-oxobutanoate + Acetyl-CoA + H2O => 3-Carboxy-3-hydroxy-4-methylpentanoate + CoA + H+  (cytosol)
   Genes: WP_010763186.1

4. 2-isopropylmalate hydratase, EC 4.2.1.33
   2-Isopropylmaleate + H2O <=> 3-Carboxy-3-hydroxy-4-methylpentanoate  (cytosol)
   Genes: WP_010763188.1 and WP_010763189.1

5. Valine transaminase, EC 2.6.1.6
   2-Oxoglutarate + L-Valine <=> 3-Methyl-2-oxobutanoate + L-Glutamate  (cytosol)
   Genes: WP_010761281.1

6. Isoleucine transaminase, EC 2.6.1.42
   2-Oxoglutarate + L-Isoleucine <=> (S)-3-Methyl-2-oxopentanoate + L-Glutamate  (cytosol)
   Genes: WP_010761281.1

7. Leucine transaminase, EC 2.6.1.67
   2-Oxoglutarate + L-Leucine <=> 4-Methyl-2-oxopentanoate + L-Glutamate  (cytosol)
   Genes: WP_010761281.1

8. 3-isopropylmalate dehydrogenase, EC 1.1.1.85
   3-Carboxy-2-hydroxy-4-methylpentanoate + NAD+ => 3-Carboxy-4-methyl-2-oxopentanoate + H+ + NADH  (cytosol)
   Genes: WP_010763187.1

9. 2-Oxo-4-methyl-3-carboxypentanoate decarboxylation, EC 1.1.1.85
   3-Carboxy-4-methyl-2-oxopentanoate + H+ => 4-Methyl-2-oxopentanoate + CO2  (cytosol)
   Genes: WP_010763187.1 (can also be spontaneous)

10. 3-isopropylmalate dehydratase, EC 4.2.1.33
   3-Carboxy-2-hydroxy-4-methylpentanoate <=> 2-Isopropylmaleate + H2O  (cytosol)
   Genes: WP_010763188.1 and WP_010763189.1

11. L-threonine deaminase, EC 4.3.1.19
   L-Threonine => 2-Oxobutanoate + Ammonium  (cytosol)
   Genes: WP_010760690.1

12. 2-aceto-2-hydroxybutanoate synthase, EC 2.2.1.6
   2-Oxobutanoate + H+ + Pyruvate => (S)-2-Aceto-2-hydroxybutanoate + CO2  (cytosol)
   Genes: WP_010760687.1 and WP_010760688.1

13. Ketol-acid reductoisomerase (2-Acetolactate), EC 1.1.1.86
   (S)-2-Aceto-2-hydroxybutanoate + H+ + NADPH <=> (R)-2,3-Dihydroxy-3-methylpentanoate + NADP+  (cytosol)
   Genes: WP_010760689.1

14. Dihydroxy-acid dehydratase (2,3-dihydroxy-3-methylpentanoate), EC 4.2.1.9
   (R)-2,3-Dihydroxy-3-methylpentanoate => (S)-3-Methyl-2-oxopentanoate + H2O  (cytosol)
   Genes: WP_010760686.1

Genes: WP_010760687.1, WP_010760688.1, WP_010760686.1, WP_010761281.1, WP_010763187.1, WP_010763188.1, WP_010763189.1, WP_010763186.1, WP_010760689.1, WP_010760690.1